Organism: Panicum hallii var. hallii ("HAL2")

Inferred computationally, by protein orthology, from the curated rice pathway; names of forms and residue numbers follow that pathway's proteins.

Steps (the source gives no order):

1. Formation of L-Asn catalyzed by asparagine synthase
Equation: L-Gln + L-Asp + ATP + H2O → PPi + L-Glu + L-Asn + AMP
Compartment: cytosol
Catalyst: asparagine synthetase, asparagine synthase (glutamine-hydrolyzing) activity (EC 6.3.5.4)
Where:
  L-Gln = L-glutamine zwitterion
  L-Asp = L-aspartate(1-)
  L-Glu = L-glutamate(1-)
  L-Asn = L-asparagine zwitterion
  asparagine synthetase = any of GQ55_4G295500, GQ55_9G512400
Follows, from another pathway: Aspartate aminotransferase

2. Aspartate--ammonia ligase
Equation: L-Asp + NH3 + ATP → PPi + L-Asn + AMP
Compartment: cytosol
Catalyst: asparagine synthetase, aspartate-ammonia ligase activity (EC 6.3.1.1)

Participating genes (2): GQ55_4G295500, GQ55_9G512400

These steps make up the pathway: Asparagine biosynthesis III
Plant Reactome R-PHH-1119354; GO: L-asparagine biosynthetic process (GO:0070981)

Part of: Amino acid biosynthesis